Organism: Telmatospirillum siberiense. Proteins placed by automatic annotation (unreviewed entries).

Sub-pathway: L-seryl-tRNA(Sec) from L-serine and tRNA(Sec)
Step 1 of 1: serine--tRNA ligase (EC 6.1.1.11). Genes: serS (CWS72_15595, A0A2N3PTG7)
  tRNA(Sec) + L-serine + ATP = L-seryl-tRNA(Sec) + AMP + diphosphate + H(+) [RHEA:42580]
  tRNA(Ser) + L-serine + ATP = L-seryl-tRNA(Ser) + AMP + diphosphate + H(+) [RHEA:12292]

Pathway: selenocysteinyl-tRNA(Sec) biosynthesis (aminoacyl-trna biosynthesis) in Telmatospirillum siberiense.
